Exopolysaccharide biosynthesis - Acinetobacter bereziniae
KEGG pathway aber00543
Organism: Acinetobacter bereziniae (Prokaryotes > Bacteria > other Gammaproteobacteria > Acinetobacter)
Derived from the reference map by orthology, which does not show that the pathway is active here.
Class: Metabolism > Glycan biosynthesis and metabolism

Extracellular polysaccharides or exopolysaccharides (EPS) are diverse macromolecules synthesized by microorganisms and secreted into the surrounding environment. Major parts of biofilms for bacterial communities are formed by exopolysaccharides, such as colonic acid, alginate, Psl polysaccharide, poly-N-acetyl-glucosamine and vibrio polysaccharide. Other examples of EPSs include amylovoran and stewartan in plant-pathogenic bacteria, as well as industrially used xanthan.

[Genes]
* BSR55_04660: poly-beta-1,6 N-acetyl-D-glucosamine synthase [K11936; EC 2.4.1.-]
* BSR55_08705: serine acetyltransferase [K00640; EC 2.3.1.30]
* BSR55_13335: serine O-acetyltransferase [K00640; EC 2.3.1.30]
